Sesquiterpenoid and triterpenoid biosynthesis - Microbispora hainanensis
KEGG pathway mhai00909
Organism: Microbispora hainanensis (Prokaryotes > Bacteria > Actinomycetota > Microbispora)
The steps and any description are KEGG's general ones. This genome's genes are matched to them by orthology.
Class: Metabolism > Metabolism of terpenoids and polyketides

Sesquiterpenoids (C15 terpenoids) are a group of terpenoids consisting of three isoprene units. They are derive from farnesyl diphosphate (FPP) and can be cyclized to produce various skeletal structures. Sesquiterpenoid biosynthesis begins with the loss of diphosphate from FPP under the action of sesquiterpene synthesis enzymes, generating an allylic cation that is highly susceptible to intramolecular attacks. Cyclization of the farnesyl cation may take place onto either of the remaining double bonds with the result that 6-, 10-, or 11-membered rings may be formed. Many sesquiterpenoids have been isolated from plants, fungi, marine organisms, and Streptomyces species. This map shows a few examples of acyclic and cyclic sesquiterpenoids.

Reactions:
Squalene <=> Diploptene (R07322, EC 5.4.99.17). Catalysed by squalene-hopene/tetraprenyl-beta-curcumene cyclase: shc (OHB01_28800).
Squalene => Diplopterol. Squalene + H2O <=> Diplopterol (R07323, EC 4.2.1.129). Catalysed by squalene-hopene/tetraprenyl-beta-curcumene cyclase: shc.
trans,trans-Farnesyl diphosphate => (1E,4S,5E,7R)-Germacra-1(10),5-dien-11-ol. trans,trans-Farnesyl diphosphate + H2O <=> (1E,4S,5E,7R)-Germacra-1(10),5-dien-11-ol + Diphosphate (R07647, EC 4.2.3.22). Catalysed by germacradienol/geosmin synthase: OHB01_00735.
(1E,4S,5E,7R)-Germacra-1(10),5-dien-11-ol => Geosmin. (1E,4S,5E,7R)-Germacra-1(10),5-dien-11-ol + H2O <=> Geosmin + Acetone (R09487, EC 4.1.99.16). Catalysed by germacradienol/geosmin synthase: OHB01_00735.
trans,trans-Farnesyl diphosphate => (-)-Germacrene D. trans,trans-Farnesyl diphosphate <=> (-)-Germacrene D + Diphosphate (R07648, EC 4.2.3.75). Catalysed by germacradienol/geosmin synthase: OHB01_00735.
